24-epi-campesterol, fucosterol, and clionasterol biosynthesis (diatoms) in Dictyota dichotoma
Subsystem of 16bestgem Dictyota dichotoma MALE, a genome-scale metabolic model of Dictyota dichotoma. It holds 8 reactions and 9 genes.

- cycloeucalenol -> obtusifoliol in the cytosol. Cycloeucalenol lyase (cyclopropane-decyclizing), encoded by D_dichotoma_M_contig1_32_1.
- isoavenasterol + 2 a ferrocytochrome b5 + dioxygen + 2 H+ -> 5-dehydroisoavenasterol + 2 a ferricytochrome b5 + 2 H2O in the cytosol. RXN-22206, encoded by (D_dichotoma_M_contig76_18432_1) or (D_dichotoma_M_contig592_16783_1).
- 5-dehydroisoavenasterol + NADPH + H+ -> fucosterol + NADP+ in the cytosol. RXN-22198, encoded by (D_dichotoma_M_contig3744_12505_1) or (D_dichotoma_M_contig2110_6916_1).
- S-adenosyl-L-methionine + cycloartenol -> H+ + S-adenosyl-L-homocysteine + 24-methylenecycloartanol in the cytosol. rxn07312, encoded by (D_dichotoma_M_contig202_6411_1 and D_dichotoma_M_contig879_19542_1) or (D_dichotoma_M_contig879_19542_1) or (D_dichotoma_M_contig202_6411_1).
- 4α-methyl-5α-ergosta-8,14,24(28)-trien-3β-ol + NADPH + H+ -> 4α-methylfecosterol + NADP+ in the cytosol. 4α-methyl-5α-ergosta-8,14,24(28)-trien-3β-ol Δ14 reductase, encoded by (D_dichotoma_M_contig645_17398_1) or (D_dichotoma_M_contig331_11380_1).
- episterol + dioxygen + 2 a ferrocytochrome b5 + 2 H+ -> ergosta-5,7,24(28)-trien-3β-ol + 2 H2O + 2 a ferricytochrome b5 in the cytosol. C-5 sterol desaturase, encoded by (D_dichotoma_M_contig592_16783_1) or (D_dichotoma_M_contig76_18432_1).
- ergosta-5,7,24(28)-trien-3β-ol + NADPH + H+ -> chalinasterol + NADP+ in the cytosol. RXN-707, encoded by (D_dichotoma_M_contig2110_6916_1) or (D_dichotoma_M_contig3744_12505_1).
- chalinasterol + NADPH + H+ -> 24-epi-campesterol + NADP+ in the cytosol. RXN-22207, encoded by D_dichotoma_M_contig645_17398_1.

Genes: D_dichotoma_M_contig1_32_1, D_dichotoma_M_contig3744_12505_1, D_dichotoma_M_contig2110_6916_1, D_dichotoma_M_contig76_18432_1, D_dichotoma_M_contig592_16783_1, D_dichotoma_M_contig645_17398_1, D_dichotoma_M_contig202_6411_1, D_dichotoma_M_contig879_19542_1, D_dichotoma_M_contig331_11380_1